A KEGG organism pathway
Organism: Bacillus paramycoides JYZ-SD5 (Prokaryotes > Bacteria > Bacilli > Caryophanales)
Derived from the reference map by orthology, which does not show that the pathway is active here.
Only part of this genome's gene assignments is listed here.

[Reactions]
* Acetate <=> Acetyl phosphate. ATP + Acetate <=> ADP + Acetyl phosphate (R00315, EC 2.7.2.1). Catalysed by acetate kinase: ackA (AAG068_23220).
* Acetyl phosphate <=> Acetyl-CoA. Acetyl-CoA + Orthophosphate <=> CoA + Acetyl phosphate (R00230, EC 2.3.1.8). Catalysed by phosphate acetyltransferase: pta (AAG068_26880).
* D-Fructose 6-phosphate => D-Fructose 1,6-bisphosphate. ATP + D-Fructose 6-phosphate <=> ADP + D-Fructose 1,6-bisphosphate (R00756, EC 2.7.1.11). Catalysed by 6-phosphofructokinase 1: pfkA (AAG068_23020).

Name of this pathway: Methane metabolism - Bacillus paramycoides JYZ-SD5
KEGG pathway bpay00680
Class: Metabolism > Energy metabolism
